Organism: Cucumis sativus L.
Source: MapMan bin assignment (PLAZA 5.0)

Genes assigned to this bin (1):
- CsaV3_6G012840

MapMan bin: Cell cycle organisation > mitosis and meiosis > meiotic recombination > meiotic initiation > chromosome axis protein (ASY3)
Identifier: 13.3.5.1.5
Parent bin: Cell cycle organisation > mitosis and meiosis > meiotic recombination > meiotic initiation
